MapMan bin: Cell cycle organisation > cytokinesis > phragmoplast disassembly > NACK-PQR signalling pathway > MAP-kinase (NRK/MPK)
Species: Triticum turgidum
Database: MapMan bin assignment (PLAZA 5.0)
Identifier: 13.4.4.1.4
Parent bin: Cell cycle organisation > cytokinesis > phragmoplast disassembly > NACK-PQR signalling pathway

Genes assigned to this bin (6):
TRITD7Bv1G113340, TRITD7Bv1G002620, TRITD1Bv1G113560, TRITD4Av1G049530, TRITD7Av1G032080, TRITD1Av1G120860
